Phytohormone action > jasmonic acid > perception and signal transduction
Physcomitrium patens, MapMan bin assignment (PLAZA 5.0)

Identifier: 11.7.2
Parent bin: Phytohormone action > jasmonic acid
Child terms with annotated genes: Phytohormone action > jasmonic acid > perception and signal transduction > receptor complex (4)

Phytohormone action > jasmonic acid > perception and signal transduction > receptor complex (4):
LOC112280194, LOC112286832, LOC112292390, LOC112294790
